GMP biosynthesis in Bacterioplanes sanyensis

Class: Purine metabolism. Proteins placed by automatic annotation (unreviewed entries).

Sub-pathway: GMP from XMP (L-Gln route)
Step 1 of 1: GMP synthase (glutamine-hydrolyzing) (EC 6.3.5.2). Genes: guaA (CHH28_15365, A0A222FLR4)
  XMP + L-glutamine + ATP + H2O = GMP + L-glutamate + AMP + diphosphate + 2 H(+) [RHEA:11680]
